One subsystem of Hypericibacter-adhaerens (paromita98/RECONSTRUCTION-OF-GENOME-SCALE-METABOLIC-MODEL), a genome-scale metabolic model of Hypericibacter adhaerens: 9 reactions and 2 genes.

- H2O + L-Arginine -> Urea + Ornithine in the cytosol. L-Arginine amidinohydrolase (EC 3.5.3.1), no gene assigned.
- 2-Oxoglutarate + Ornithine <-> L-Glutamate + L-Glutamate5-semialdehyde in the cytosol. L-Ornithine:2-oxo-acid aminotransferase (EC 2.6.1.13), encoded by NZ_CP042582_1_4076895_4078169.
- L-Glutamate5-semialdehyde -> H2O + H+ + 1-Pyrroline-5-carboxylate in the cytosol. L-glutamate 5-semialdehyde dehydratase (spontaneous), no gene assigned.
- 2 H+ + NADH + 1-Pyrroline-5-carboxylate -> NAD + L-Proline in the cytosol. L-Proline:NAD+ 5-oxidoreductase (EC 1.5.1.2), no gene assigned.
- L-Proline + Ubiquinone-8 -> H+ + 1-Pyrroline-5-carboxylate + Ubiquinol-8 in the cytosol. proline oxidase (EC 1.5.5.2), encoded by NZ_CP042582_1_1520506_1523526.
- 2 H+ + NADPH + 1-Pyrroline-5-carboxylate -> NADP + L-Proline in the cytosol. L-Proline:NADP+ 5-oxidoreductase (EC 1.5.1.2), no gene assigned.
- 2-Oxoglutarate + Ornithine -> H2O + H+ + L-Glutamate + 3,4-Dihydro-2H-Pyrrole-2-carboxylate in the cytosol. L-ornithine:2-oxoglutarate aminotransferase (EC 2.6.1.13), encoded by NZ_CP042582_1_4076895_4078169.
- NAD + trans-4-Hydroxy-L-proline -> 2 H+ + NADH + 3-Hydroxy-L-1-pyrroline-5-carboxylate in the cytosol. trans-4-Hydroxy-L-proline:NAD+ 5-oxidoreductase (EC 1.5.1.2), no gene assigned.
- NADP + trans-4-Hydroxy-L-proline -> 2 H+ + NADPH + 3-Hydroxy-L-1-pyrroline-5-carboxylate in the cytosol. trans-4-Hydroxy-L-proline:NADP+ 5-oxidoreductase (EC 1.5.1.2), no gene assigned.

Genes: NZ_CP042582_1_4076895_4078169, NZ_CP042582_1_1520506_1523526

Subsystem: L-arginine degradation VI (arginase 2 pathway)